Organism: Aliidiomarina sanyensis. Proteins placed by automatic annotation (unreviewed entries).

Sub-pathway: D-alanine from L-alanine
Step 1 of 1: alanine racemase (EC 5.1.1.1). Genes: alr (CWE11_10945, A0A432WB42)
  L-alanine = D-alanine [RHEA:20249]

Pathway: D-alanine biosynthesis (amino-acid biosynthesis) in Aliidiomarina sanyensis.
